Myo-inositol degradation into D-glucuronate in Fusarium duplospermum

Class: Polyol metabolism. Proteins placed by automatic annotation (unreviewed entries).

Sub-pathway: D-glucuronate from myo-inositol
Step 1 of 1: inositol oxygenase (EC 1.13.99.1). Genes: CEP54_002812 (A0A428QSR1)
  myo-inositol + O2 = D-glucuronate + H2O + H(+) [RHEA:23696]
